A KEGG organism pathway
Organism: Stegodyphus dumicola (Eukaryotes > Animals > other Arthropods > Chelicerates)
Projected from a reference pathway through KEGG orthologs, so not all of it need apply to this organism.

Genes:
  Rpn3 (118183734): 26S proteasome non-ATPase regulatory subunit 3-like isoform X1 [K03033]
  118196877: 26S proteasome non-ATPase regulatory subunit 9-like [K06693]
  Rpn5 (118192332): 26S proteasome non-ATPase regulatory subunit 12-like [K03035]
  LOC118189909 (118189909): 26S proteasome non-ATPase regulatory subunit 11-like [K03036]
  Rpn6 (118183322): 26S proteasome non-ATPase regulatory subunit 11-like isoform X1 [K03036]
  Rpn7 (118201638): 26S proteasome non-ATPase regulatory subunit 6-like [K03037]
  Rpn8 (118189740): 26S proteasome non-ATPase regulatory subunit 7-like [K03038]
  Rpn9 (118183683): 26S proteasome non-ATPase regulatory subunit 13-like [K03039]
  Rpn11 (118201266): 26S proteasome non-ATPase regulatory subunit 14 [K03030]
  Rpn12 (118196587): 26S proteasome non-ATPase regulatory subunit 8-like isoform X1 [K03031]
  Sem1 (118200519): 26S proteasome complex subunit SEM1-like [K10881]
  Rpn10 (118201000): 26S proteasome non-ATPase regulatory subunit 4-like [K03029]
  Rpn1 (118180477): 26S proteasome non-ATPase regulatory subunit 2-like [K03028]
  Rpn2 (118190762): 26S proteasome non-ATPase regulatory subunit 1-like [K03032]
  LOC118202009 (118202009): proteasomal ubiquitin receptor ADRM1-A-like [K06691]
  Rpt1 (118204642): 26S proteasome regulatory subunit 7 [K03061]
  Rpt2 (118184803): 26S proteasome regulatory subunit 4 [K03062]
  Rpt6 (118198733): 26S proteasome regulatory subunit 8-like [K03066]
  LOC118196586 (118196586): 26S proteasome regulatory subunit 10B [K03064]
  Rpt5 (118205890): 26S proteasome regulatory subunit 6A-B [K03065]
  REG (118203155): proteasome activator complex subunit 3-like [K06698]
  118195372: proteasome activator complex subunit 4-like [K06699]
  118180351: proteasome subunit alpha type-6-like [K02730; EC 3.4.25.1]
  Prosalpha2 (118201898): proteasome subunit alpha type-2 [K02726; EC 3.4.25.1]
  Prosalpha3 (118188478): LOW QUALITY PROTEIN: proteasome subunit alpha type-4-like [K02728; EC 3.4.25.1]
  LOC118193562 (118193562): proteasome subunit alpha type-7-like [K02731; EC 3.4.25.1]
  Prosalpha5 (118205165): proteasome subunit alpha type-5-like isoform X1 [K02729; EC 3.4.25.1]
  Prosalpha6 (118182550): proteasome subunit alpha type-1-like [K02725; EC 3.4.25.1]
  Prosalpha7 (118191545): proteasome subunit alpha type-3-like [K02727; EC 3.4.25.1]
  118194009: proteasome subunit alpha type-3-like [K02727; EC 3.4.25.1]
  Prosbeta1 (118183723): proteasome subunit beta type-6-like [K02738; EC 3.4.25.1]
  Prosbeta2 (118204486): proteasome subunit beta type-7-like [K02739; EC 3.4.25.1]
  Prosbeta3 (118202420): proteasome subunit beta type-3-like [K02735; EC 3.4.25.1]
  LOC118204928 (118204928): proteasome subunit beta type-2-like [K02734; EC 3.4.25.1]
  118185318: proteasome subunit beta type-5-like [K02737; EC 3.4.25.1]
  Prosbeta6 (118193170): proteasome subunit beta type-1-like [K02732; EC 3.4.25.1]
  Prosbeta7 (118179509): proteasome subunit beta type-4-like [K02736; EC 3.4.25.1]
  PI31 (118184905): proteasome inhibitor PI31 subunit-like isoform X1 [K06700]
  Pomp (118188884): proteasome maturation protein-like [K11599]

Name of this pathway: Proteasome - Stegodyphus dumicola
KEGG pathway sdm03050
Class: Genetic Information Processing > Folding, sorting and degradation
